KDO(2)-lipid A biosynthesis in Sinorhizobium americanum

Class: Glycolipid biosynthesis. Proteins placed by automatic annotation (unreviewed entries).

Other members. Genes: acpP (SAMCFNEI73_Ch1205, A0A1L3LK92), acpX (SAMCFNEI73_Ch2184, A0A1L3LN17)
